CAMK2B
Organism: Homo sapiens

Predicted complexes listed under this subunit:
1. CAMK2B, NEUROG1, RBM42, SLC35B3 [hu.MAP3]